EMBL GEMs Prosthecochloris aestuarii DSM 271: Transport, Outer Membrane Porin
Organism: Prosthecochloris aestuarii DSM 271
65 reactions and 4 genes.
The model file names no subsystems; reactions are grouped by the subsystem or pathway that their identifiers have in BiGG, VMH, KEGG or MetaCyc, so a group may be only a fragment of its pathway.

1. D Glycerate 2 phosphate transport via diffusion extracellular to periplasm
   D-Glycerate 2-phosphate [extracellular space] ⇌ D-Glycerate 2-phosphate [periplasm]
   Genes: WP_012506852.1

2. LalaDgluMdap (tripeptide) transport via diffusion (extracellular to periplasm)
   L-alanine-D-glutamate-meso-2,6-diaminoheptanedioate [extracellular space] ⇌ L-alanine-D-glutamate-meso-2,6-diaminoheptanedioate [periplasm]

3. 3 Phospho D glycerate transport via diffusion extracellular to periplasm
   3-Phospho-D-glycerate [extracellular space] ⇌ 3-Phospho-D-glycerate [periplasm]
   Genes: WP_012506852.1

4. Cisaconitat transport via diffusion extracellular to periplasm
   Cis-Aconitate [extracellular space] ⇌ Cis-Aconitate [periplasm]
   Genes: WP_012506852.1

5. Acetate transport via diffusion (extracellular to periplasm)
   Acetate [extracellular space] ⇌ Acetate [periplasm]
   Genes: WP_012506042.1

6. D-alanyl-D-alanine (DalaDala) transport via diffusion (extracellular to periplasm)
   D-Alanyl-D-alanine [extracellular space] ⇌ D-Alanyl-D-alanine [periplasm]

7. GlcNAc-anhMurNAc transport via diffusion (extracellular to periplasm)
   N-Acetyl-D-glucosamine(anhydrous)N-Acetylmuramic acid [extracellular space] ⇌ N-Acetyl-D-glucosamine(anhydrous)N-Acetylmuramic acid [periplasm]

8. Arsenite transport via diffusion (extracellular to periplasm)
   Arsenite [extracellular space] ⇌ Arsenite [periplasm]

9. Butyrate transport via diffusion (extracellular to periplasm)
   Butyrate (n-C4:0) [extracellular space] ⇌ Butyrate (n-C4:0) [periplasm]
   Genes: WP_012506042.1

10. Calcium (Ca+2) transport via diffusion (extracellular to periplasm), EC 3.6.3.8
   Calcium [extracellular space] ⇌ Calcium [periplasm]
   Genes: WP_012506042.1

11. Cadmium (Cd+2) transport via diffusion (extracellular to periplasm)
   Cadmium [extracellular space] ⇌ Cadmium [periplasm]
   Genes: WP_012506042.1

12. Cellobiose transport transport via diffusion extracellular to periplasm
   Cellobiose [extracellular space] ⇌ Cellobiose [periplasm]
   Genes: WP_012505192.1 or WP_012506852.1

13. Cellobiose transport via permease
   Cellobiose [periplasm] → Cellobiose [cytosol]

14. Chloride (Cl-1) transport via diffusion (extracellular to periplasm)
   Chloride [extracellular space] ⇌ Chloride [periplasm]
   Genes: WP_012506042.1

15. CO2 transport via diffusion (extracellular to periplasm)
   CO2 [extracellular space] ⇌ CO2 [periplasm]
   Genes: WP_012506042.1

16. Cobalt (Co+2) transport via diffusion (extracellular to periplasm)
   Co2+ [extracellular space] ⇌ Co2+ [periplasm]
   Genes: WP_012506042.1

17. Copper (Cu+2) transport via diffusion (extracellular to periplasm)
   Cu2+ [extracellular space] ⇌ Cu2+ [periplasm]
   Genes: WP_012506042.1

18. L-cysteine transport via diffusion (extracellular to periplasm)
   L-Cysteine [extracellular space] ⇌ L-Cysteine [periplasm]

19. D-Alanine transport via diffusion (extracellular to periplasm)
   D-Alanine [extracellular space] ⇌ D-Alanine [periplasm]

20. D-arabinose transport via diffusion (extracellular to periplasm)
   D Arabinose [extracellular space] ⇌ D Arabinose [periplasm]
   Genes: WP_012505192.1 or WP_012506852.1

21. Decanoate transport via diffusion (extracellular to periplasm)
   Decanoate (n-C10:0) [extracellular space] ⇌ Decanoate (n-C10:0) [periplasm]

22. Deoxyribose transport via diffusion extracellular to periplasm
   Deoxyribose [extracellular space] ⇌ Deoxyribose [periplasm]
   Genes: WP_012506852.1

23. Ethanol transport via diffusion (extracellular to periplasm)
   Ethanol [extracellular space] ⇌ Ethanol [periplasm]
   Genes: WP_012506042.1

24. Iron (II) transport via diffusion (extracellular to periplasm)
   Fe2+ [extracellular space] ⇌ Fe2+ [periplasm]
   Genes: WP_012506042.1

25. Iron (III) transport via diffusion (extracellular to periplasm)
   Fe3+ [extracellular space] ⇌ Fe3+ [periplasm]
   Genes: WP_012506042.1

26. Formamide transport via diffusion extracellular to periplasm
   Formamide [extracellular space] ⇌ Formamide [periplasm]
   Genes: WP_012506852.1

27. Formate transport via diffusion (extracellular to periplasm)
   Formate [extracellular space] ⇌ Formate [periplasm]
   Genes: WP_012506042.1

28. Glycero-3-phosphoethanolamine transport via diffusion (extracellular to periplasm)
   Sn-Glycero-3-phosphoethanolamine [extracellular space] ⇌ Sn-Glycero-3-phosphoethanolamine [periplasm]

29. D-gluconate transport via diffusion (extracellular to periplasm)
   D-Gluconate [extracellular space] ⇌ D-Gluconate [periplasm]

30. Glucose transport via diffusion (extracellular to periplasm)
   D-Glucose [extracellular space] ⇌ D-Glucose [periplasm]

31. D-glucuronat transport via diffusion (extracellular to periplasm)
   D-Glucuronate [extracellular space] ⇌ D-Glucuronate [periplasm]
   Genes: WP_012506042.1

32. Glycerol transport via diffusion (extracellular to periplasm)
   Glycerol [extracellular space] ⇌ Glycerol [periplasm]
   Genes: WP_012506042.1

33. H2O transport via diffusion (extracellular to periplasm)
   H2O [extracellular space] ⇌ H2O [periplasm]
   Genes: WP_012505335.1 or WP_012506042.1 (can also be spontaneous)

34. Hydrogen transport via diffusion (extracellular to periplasm)
   H2 [extracellular space] ⇌ H2 [periplasm]
   Genes: WP_012506042.1

35. Proton transport via diffusion (extracellular to periplasm)
   H+ [extracellular space] ⇌ H+ [periplasm]
   Genes: WP_012506042.1

36. Hypoxanthine transport via diffusion (extracellular to periplasm)
   Hypoxanthine [extracellular space] ⇌ Hypoxanthine [periplasm]
   Genes: WP_012506042.1

37. Citrate transport via diffusion extracellular to periplasm
   Isocitrate [extracellular space] ⇌ Isocitrate [periplasm]
   Genes: WP_012506852.1

38. L-isoleucine transport via diffusion (extracellular to periplasm)
   L-Isoleucine [extracellular space] ⇌ L-Isoleucine [periplasm]
   Genes: WP_012506042.1

39. Inositol transport via diffusion (extracellular to periplasm)
   Myo-Inositol [extracellular space] ⇌ Myo-Inositol [periplasm]

40. Potassium transport via diffusion (extracellular to periplasm)
   Potassium [extracellular space] ⇌ Potassium [periplasm]
   Genes: WP_012506042.1

41. L-alanyl-L-glutamate transport via diffusion (extracellular to periplasm)
   L-alanine-L-glutamate [extracellular space] ⇌ L-alanine-L-glutamate [periplasm]

42. L-leucine transport via diffusion (extracellular to periplasm)
   L-Leucine [extracellular space] ⇌ L-Leucine [periplasm]
   Genes: WP_012506042.1

43. Melibiose transport via diffusion (extracellular to periplasm)
   Melibiose [extracellular space] ⇌ Melibiose [periplasm]

44. Methanol transport via diffusion (extracellular to periplasm)
   Methanol [extracellular space] ⇌ Methanol [periplasm]
   Genes: WP_012506042.1

45. Magnesium (Mg+2) transport via diffusion (extracellular to periplasm)
   Magnesium [extracellular space] ⇌ Magnesium [periplasm]
   Genes: WP_012506042.1

46. Manganese (Mn+2) transport via diffusion (extracellular to periplasm)
   Mn2+ [extracellular space] ⇌ Mn2+ [periplasm]
   Genes: WP_012506042.1

47. Sodium transport via diffusion (extracellular to periplasm)
   Sodium [extracellular space] ⇌ Sodium [periplasm]
   Genes: WP_012506042.1

48. Ammonia transport via diffusion (extracellular to periplasm)
   Ammonium [extracellular space] ⇌ Ammonium [periplasm]
   Genes: WP_012506042.1 (can also be spontaneous)

49. Nickel transport via diffusion (extracellular to periplasm)
   Nickel [extracellular space] ⇌ Nickel [periplasm]
   Genes: WP_012506042.1

50. Nitrite transport via diffusion (extracellular to periplasm)
   Nitrite [extracellular space] ⇌ Nitrite [periplasm]
   Genes: WP_012506042.1

51. Nitrate transport via diffusion (extracellular to periplasm)
   Nitrate [extracellular space] ⇌ Nitrate [periplasm]
   Genes: WP_012506042.1

52. Oxaloacetate transport via diffusion extracellular to periplasm, EC 5.3.2.2
   Oxaloacetate [extracellular space] ⇌ Oxaloacetate [periplasm]
   Genes: WP_012506852.1

53. Octanoate transport via diffusion (extracellular to periplasm)
   Octanoate (n-C8:0) [extracellular space] ⇌ Octanoate (n-C8:0) [periplasm]

54. Phosphate transport via diffusion (extracellular to periplasm)
   Phosphate [extracellular space] ⇌ Phosphate [periplasm]
   Genes: WP_012506042.1

55. Propionate transport via diffusion
   Propionate (n-C3:0) [extracellular space] ⇌ Propionate (n-C3:0) [periplasm]
   Genes: WP_012506042.1

56. L-Prolinylglycine transport via diffusion (extracellular to periplasm)
   L-Prolinylglycine [extracellular space] ⇌ L-Prolinylglycine [periplasm]

57. Putrescine transport via diffusion (extracellular to periplasm)
   Putrescine [extracellular space] ⇌ Putrescine [periplasm]

58. Pyruvate transport via diffusion (extracellular to periplasm)
   Pyruvate [extracellular space] ⇌ Pyruvate [periplasm]
   Genes: WP_012506042.1

59. Raffinose transport transport via diffusion extracellular to periplasm
   Raffinose [extracellular space] ⇌ Raffinose [periplasm]
   Genes: WP_012505192.1 or WP_012506852.1

60. Ribose transport via diffusion (extracellular to periplasm)
   D-Ribose [extracellular space] ⇌ D-Ribose [periplasm]

61. Sulfate transport via diffusion (extracellular to periplasm)
   Sulfate [extracellular space] ⇌ Sulfate [periplasm]
   Genes: WP_012506042.1

62. Tetrathionate transport via diffusion extracellular to periplasm
   Tetrathionate [extracellular space] ⇌ Tetrathionate [periplasm]
   Genes: WP_012506852.1

63. Thiosulfate transport via diffusion (extracellular to periplasm)
   Thiosulfate [extracellular space] ⇌ Thiosulfate [periplasm]
   Genes: WP_012506042.1

64. L-valine transport via diffusion (extracellular to periplasm)
   L-Valine [extracellular space] ⇌ L-Valine [periplasm]
   Genes: WP_012506042.1

65. Zinc (Zn+2) transport via diffusion (extracellular to periplasm)
   Zinc [extracellular space] ⇌ Zinc [periplasm]
   Genes: WP_012506042.1

Genes: WP_012506852.1, WP_012506042.1, WP_012505192.1, WP_012505335.1